Ubiquinone biosynthesis in Onychostoma macrolepis

Class: Cofactor biosynthesis. Proteins placed by automatic annotation (unreviewed entries).

Member: 2-methoxy-6-polyprenyl-1,4-benzoquinol methylase (EC 2.1.1.201). Genes: COQ5 (G5714_005289, A0A7J6D0M9)
  a 2-methoxy-6-(all-trans-polyprenyl)benzene-1,4-diol + S-adenosyl-L-methionine = a 5-methoxy-2-methyl-3-(all-trans-polyprenyl)benzene-1,4-diol + S-adenosyl-L-homocysteine + H(+) [RHEA:28286]
Member: 3-demethylubiquinol 3-O-methyltransferase (EC 2.1.1.64); polyprenyldihydroxybenzoate methyltransferase (EC 2.1.1.114). Genes: COQ3 (G5714_015908, A0A7J6C8V8)
  a 3-demethylubiquinol + S-adenosyl-L-methionine = a ubiquinol + S-adenosyl-L-homocysteine + H(+) [RHEA:44380]
  a 3-demethylubiquinone + S-adenosyl-L-methionine = a ubiquinone + S-adenosyl-L-homocysteine [RHEA:81215]
  a 3,4-dihydroxy-5-(all-trans-polyprenyl)benzoate + S-adenosyl-L-methionine = a 4-hydroxy-3-methoxy-5-(all-trans-polyprenyl)benzoate + S-adenosyl-L-homocysteine + H(+) [RHEA:44452]
Member: 4-hydroxybenzoate polyprenyltransferase (EC 2.5.1.39). Genes: COQ2 (G5714_005455, A0A7J6D132)
  an all-trans-polyprenyl diphosphate + 4-hydroxybenzoate = a 4-hydroxy-3-(all-trans-polyprenyl)benzoate + diphosphate [RHEA:44504]
  all-trans-decaprenyl diphosphate + 4-hydroxybenzoate = 4-hydroxy-3-(all-trans-decaprenyl)benzoate + diphosphate [RHEA:44564]
  all-trans-nonaprenyl diphosphate + 4-hydroxybenzoate = 4-hydroxy-3-(all-trans-nonaprenyl)benzoate + diphosphate [RHEA:17709]
Member: 4-hydroxybenzoate polyprenyltransferase (EC 2.5.1.39). Genes: G5714_008798 (A0A7J6CQK9)
  all-trans-decaprenyl diphosphate + 4-hydroxybenzoate = 4-hydroxy-3-(all-trans-decaprenyl)benzoate + diphosphate [RHEA:44564]
  menadiol + (2E,6E,10E)-geranylgeranyl diphosphate = menaquinol-4 + diphosphate [RHEA:74083]
Member: 3-demethoxyubiquinol 3-hydroxylase (EC 1.14.99.60). Genes: COQ7 (G5714_006760, A0A7J6CYK9), COQ7 (G5714_003607, A0A7J6D9Y7)
  a 5-methoxy-2-methyl-3-(all-trans-polyprenyl)benzene-1,4-diol + AH2 + O2 = a 3-demethylubiquinol + A + H2O [RHEA:50908]
Member: 4-hydroxy-3-methoxy-5-polyprenylbenzoate decarboxylase (EC 4.1.1.130). Genes: COQ4 (G5714_006168, A0A7J6D332)
  a 4-hydroxy-3-methoxy-5-(all-trans-polyprenyl)benzoate + H(+) = a 2-methoxy-6-(all-trans-polyprenyl)phenol + CO2 [RHEA:81179]
Member: 2-methoxy-6-polyprenylphenol 4-hydroxylase (EC 1.14.15.46); 4-hydroxy-3-polyprenylbenzoate 5-hydroxylase (EC 1.14.15.45). Genes: COQ6 (G5714_017269, A0A7J6C5A3)
  a 2-methoxy-6-(all-trans-polyprenyl)phenol + 2 reduced [2Fe-2S]-[ferredoxin] + O2 + 2 H(+) = a 2-methoxy-6-(all-trans-polyprenyl)benzene-1,4-diol + 2 oxidized [2Fe-2S]-[ferredoxin] + H2O [RHEA:81183]
  a 4-hydroxy-3-(all-trans-polyprenyl)benzoate + 2 reduced [2Fe-2S]-[ferredoxin] + O2 + 2 H(+) = a 3,4-dihydroxy-5-(all-trans-polyprenyl)benzoate + 2 oxidized [2Fe-2S]-[ferredoxin] + H2O [RHEA:81195]
Other members. Genes: G5714_024078 (A0A7J6BIR6), G5714_019869 (A0A7J6BZ03)
